Pathway: alpha-Linolenic acid metabolism - Ferrovibrio terrae
KEGG pathway fer00592
Organism: Ferrovibrio terrae (Prokaryotes > Bacteria > Alphaproteobacteria > Ferrovibrio)
Projected from a reference pathway through KEGG orthologs, so not all of it need apply to this organism.
Class: Metabolism > Lipid metabolism

[Reactions]
  3-Oxo-OPC8-CoA => OPC6-CoA. OPC6-CoA + Acetyl-CoA <=> CoA + 3-Oxo-OPC8-CoA (R07891, EC 2.3.1.16). Catalysed by acetyl-CoA acyltransferase: FNB15_01785.
  3-Oxo-OPC6-CoA => OPC4-CoA. OPC4-CoA + Acetyl-CoA <=> CoA + 3-Oxo-OPC6-CoA (R07895, EC 2.3.1.16). Catalysed by acetyl-CoA acyltransferase: FNB15_01785.
  3-Oxo-OPC4-CoA => (+)-7-Isojasmonic acid CoA. (+)-7-Isojasmonic acid CoA + Acetyl-CoA <=> CoA + 3-Oxo-OPC4-CoA (R07899, EC 2.3.1.16). Catalysed by acetyl-CoA acyltransferase: FNB15_01785.
